Organism: Ectopseudomonas toyotomiensis. Proteins placed by automatic annotation (unreviewed entries).

Sub-pathway: glycolate from 2-phosphoglycolate
Step 1 of 1: phosphoglycolate phosphatase (EC 3.1.3.18). Genes: SAMN05216177_10922 (A0A1I5WM44)
  2-phosphoglycolate + H2O = glycolate + phosphate [RHEA:14369]

Pathway: glycolate biosynthesis (organic acid metabolism) in Ectopseudomonas toyotomiensis.
